L-phenylalanine biosynthesis in Lyngbya aestuarii BL J

Class: Amino-acid biosynthesis. Proteins placed by automatic annotation (unreviewed entries).

Sub-pathway: phenylpyruvate from prephenate
Step 1 of 1: prephenate dehydratase (EC 4.2.1.51). Genes: pheA (M595_6167, U7Q7Y6), pheA (M595_4381, U7QF37)
  prephenate + H(+) = 3-phenylpyruvate + CO2 + H2O [RHEA:21648]
